# Protein export - Methanospirillum lacunae
KEGG pathway mlaa03060
Organism: Methanospirillum lacunae (Prokaryotes > Archaea > Methanobacteriota > Methanospirillum)
The steps and any description are KEGG's general ones. This genome's genes are matched to them by orthology.
Only part of this genome's gene assignments is listed here.
Class: Genetic Information Processing > Folding, sorting and degradation

The protein export is the active transport of proteins from the cytoplasm to the exterior of the cell, or to the periplasmic compartment in Gram-negative bacteria. The sec dependent pathway is the general protein export system that transports newly synthesized proteins into or across the cell membrane. The translocation channel is formed from a conserved trimeric membrane protein complex, called the Sec61/SecY complex. The twin-arginine translocation (Tat) pathway is another protein transport system that transports folded proteins in bacteria, archaea, and chloroplasts. Many Tat systems comprise three functionally different membrane proteins, TatA, TatB, and TatC, but TatA and TatE seem to have overlapping functions, with TatA having by far the more important role.

Genes:
  ffs (ACKUB0_02450): signal recognition particle 4.5S RNA [K01983]
